L-histidine biosynthesis in Frankia torreyi

Class: Amino-acid biosynthesis. Proteins placed by automatic annotation (unreviewed entries).

Sub-pathway: L-histidine from 5-phospho-alpha-D-ribose 1-diphosphate
Step 1 of 9: ATP phosphoribosyltransferase (EC 2.4.2.17). Genes: hisG (FF36_01184, A0A0D8BKC3)
  1-(5-phospho-beta-D-ribosyl)-ATP + diphosphate = 5-phospho-alpha-D-ribose 1-diphosphate + ATP [RHEA:18473]
Step 3 of 9: phosphoribosyl-AMP cyclohydrolase (EC 3.5.4.19); phosphoribosyl-ATP diphosphatase (EC 3.6.1.31). Genes: hisI (FF36_01779, A0A0D8BI93)
  1-(5-phospho-beta-D-ribosyl)-5'-AMP + H2O = 1-(5-phospho-beta-D-ribosyl)-5-[(5-phospho-beta-D-ribosylamino)methylideneamino]imidazole-4-carboxamide [RHEA:20049]
  1-(5-phospho-beta-D-ribosyl)-ATP + H2O = 1-(5-phospho-beta-D-ribosyl)-5'-AMP + diphosphate + H(+) [RHEA:22828]
Step 4 of 9: 1-(5-phosphoribosyl)-5-[(5-phosphoribosylamino)methylideneamino]imidazole-4-carboxamide isomerase (EC 5.3.1.16). Genes: hisA (FF36_01775, A0A0D8BKD3)
  1-(5-phospho-beta-D-ribosyl)-5-[(5-phospho-beta-D-ribosylamino)methylideneamino]imidazole-4-carboxamide = 5-[(5-phospho-1-deoxy-D-ribulos-1-ylimino)methylamino]-1-(5-phospho-beta-D-ribosyl)imidazole-4-carboxamide [RHEA:15469]
Step 5 of 9: imidazole glycerol-phosphate synthase (EC 4.3.2.10). Genes: hisF (FF36_01776, A0A0D8BHX6)
  5-[(5-phospho-1-deoxy-D-ribulos-1-ylimino)methylamino]-1-(5-phospho-beta-D-ribosyl)imidazole-4-carboxamide + L-glutamine = D-erythro-1-(imidazol-4-yl)glycerol 3-phosphate + 5-amino-1-(5-phospho-beta-D-ribosyl)imidazole-4-carboxamide + L-glutamate + H(+) [RHEA:24793]
Step 5 of 9: imidazole glycerol-phosphate synthase (EC 4.3.2.10); glutaminase (EC 3.5.1.2). Genes: hisH (FF36_01773, A0A0D8BIE9)
  5-[(5-phospho-1-deoxy-D-ribulos-1-ylimino)methylamino]-1-(5-phospho-beta-D-ribosyl)imidazole-4-carboxamide + L-glutamine = D-erythro-1-(imidazol-4-yl)glycerol 3-phosphate + 5-amino-1-(5-phospho-beta-D-ribosyl)imidazole-4-carboxamide + L-glutamate + H(+) [RHEA:24793]
  L-glutamine + H2O = L-glutamate + NH4(+) [RHEA:15889]
Step 6 of 9: imidazoleglycerol-phosphate dehydratase (EC 4.2.1.19). Genes: hisB (FF36_01772, A0A0D8BIL5)
  D-erythro-1-(imidazol-4-yl)glycerol 3-phosphate = 3-(imidazol-4-yl)-2-oxopropyl phosphate + H2O [RHEA:11040]
Step 7 of 9: histidinol-phosphate transaminase (EC 2.6.1.9). Genes: hisC (FF36_01771, A0A0D8BHW9)
  L-histidinol phosphate + 2-oxoglutarate = 3-(imidazol-4-yl)-2-oxopropyl phosphate + L-glutamate [RHEA:23744]
Step 8 of 9: histidinol-phosphatase (EC 3.1.3.15). Genes: FF36_02699 (A0A0D8BFU2)
  L-histidinol phosphate + H2O = L-histidinol + phosphate [RHEA:14465]
Step 9 of 9: histidinol dehydrogenase (EC 1.1.1.23). Genes: hisD (FF36_01770, A0A0D8BKD0)
  L-histidinol + 2 NAD(+) + H2O = L-histidine + 2 NADH + 3 H(+) [RHEA:20641]
